Propanoate degradation in Dinghuibacter silviterrae

Class: Organic acid metabolism. Proteins placed by automatic annotation (unreviewed entries).

Member: methylisocitrate lyase (EC 4.1.3.30). Genes: prpB (EDB95_2294, A0A4R8DVN1)
  (2S,3R)-3-hydroxybutane-1,2,3-tricarboxylate = pyruvate + succinate [RHEA:16809]
